# Vesicle trafficking > post-Golgi trafficking > target membrane fusion > membrane fusion complexes > Qa-type SNARE components > SYP2-group component

Organism: Allium sativum
Source: MapMan bin assignment (PLAZA 5.0)

Genes assigned to this bin (2):
- Asa0G05729
- Asa8G04045

Identifier: 22.3.5.1.1.2
Parent bin: Vesicle trafficking > post-Golgi trafficking > target membrane fusion > membrane fusion complexes > Qa-type SNARE components
